One subsystem of Gut microbiome atlas model msp_1648, a genome-scale metabolic model of Peptoniphilus senegalensis (metagenomic species pangenome msp_1648): 11 reactions.
The model file names no subsystems; reactions are grouped by the subsystem or pathway that their identifiers have in BiGG, VMH, KEGG or MetaCyc, so a group may be only a fragment of its pathway.

1. Glycerol:NAD+ oxidoreductase, EC 1.1.1.6
   NADH + H+ + Glycerone -> NAD + Glycerol  (cytosol)

2. ATP:glycerol 3-phosphotransferase, EC 2.7.1.30
   ATP + Glycerol -> ADP + Glycerol-3-phosphate  (cytosol)

3. acyl-CoA:sn-glycerol-3-phosphate 1-O-acyltransferase, EC 2.3.1.15
   Glycerol-3-phosphate + Acyl-CoA -> CoA + 1-Acyl-sn-glycerol 3-phosphate  (cytosol)

4. 1-acylglycerol-3-phosphate O-acyltransferase, EC 2.3.1.51
   1-Acyl-sn-glycerol 3-phosphate + Acyl-CoA -> CoA + 1,2-diacyl-sn-glycerol 3-phosphate  (cytosol)

5. Glycerol:NAD+ oxidoreductase, EC 1.1.1.1, 1.1.1.2, 1.1.1.21, 1.1.1.72
   NADH + H+ + D-Glyceraldehyde -> NAD + Glycerol  (cytosol)

6. Glycerol:NADP+ oxidoreductase, EC 1.1.1.1, 1.1.1.2, 1.1.1.21, 1.1.1.72
   NADPH + H+ + D-Glyceraldehyde -> NADP + Glycerol  (cytosol)

7. D-Glyceraldehyde:NAD+ oxidoreductase, EC 1.2.1.3
   H2O + NAD + D-Glyceraldehyde -> NADH + 2 H+ + Glycerate  (cytosol)

8. Phosphatidylglycerol:membrane-derived-oligosaccharide-D-glucose, EC 2.7.8.20
   Phosphatidylglycerol + Diglucosyl-diacylglycerol <-> 1,2-Diacyl-sn-glycerol + Glycerophosphoglycoglycerolipid  (cytosol)

9. ATP:1,2-diacylglycerol 3-phosphotransferase, EC 2.7.1.107
   ATP + 1,2-Diacyl-sn-glycerol -> ADP + 1,2-diacyl-sn-glycerol 3-phosphate  (cytosol)

10. 1,2-Diacyl-sn-glycerol acylhydrolase, EC 3.1.1.3, 3.1.1.79
   H2O + 1,2-Diacyl-sn-glycerol -> Carboxylic acid + H+ + Glyceride  (cytosol)

11. Glycerol-ester acylhydrolase, EC 3.1.1.23, 3.1.1.79
   H2O + Glyceride -> Carboxylic acid + H+ + Glycerol  (cytosol)

Subsystem: Glycerolipid metabolism